A KEGG organism pathway
Organism: Paramormyrops kingsleyae (Eukaryotes > Animals > Fishes > other Teleostei)
The steps and any description are KEGG's general ones. This genome's genes are matched to them by orthology.

Interactions and regulation (reference wiring, genes placed by orthology):
Key: -> activation, -| inhibition, => induced expression, =| repressed expression, --- binding, -+- dissociation, ..> indirect effect, -/- lost interaction, ... state change.
111839667 [SPDY] -> cdk1; cdk2
Progesterone -> pgr
pgr -> pik3ca group (pik3ca, pik3cb, pik3cd, pik3r1, pik3r3b, pik3r2, 111836364 [PIK3CA_B_D], 111853566 [PIK3CA_B_D], 111847640 [PIK3R1_2_3], 111856594 [PIK3R1_2_3]); mapk9 group (mapk9, mapk8a, mapk10, mapk14a, mapk11, mapk12a, mapk13, 111839372 [JNK], 111848368 [JNK], 111855469 [JNK], 111840348 [P38], 111856186 [P38])
gnai1 group (gnai1, gnai2b, gnai3, gnai2a, 111847017 [GNAI]) -| adcy1a group (adcy1a, adcy2a, adcy2b, adcy3a, adcy5, adcy6a, adcy8, adcy9, 111845834 [ADCY1], 111856451 [ADCY4], 111848207 [ADCY7], 111832687 [ADCY7], 111860576 [ADCY9])
adcy1a group is linked to prkacbb group (prkacbb, prkaca, prkacba, 111840961 [PKA]) via 3',5'-Cyclic AMP
111844710 [AURKA]/111835219 [AURKA] -> cpeb4b group (cpeb4b, cpeb3, cpeb2, cpeb1, 111859593 [CPEB]) (phosphorylation)
hsp90aa1.1 group (hsp90aa1.1, hsp90ab1, 111844402 [HSP90A], 111852409 [HSP90A]) -> mos
mos -> map2k1 (phosphorylation)
map2k1 -> mapk3/mapk1 (phosphorylation)
mapk3/mapk1 -> rps6ka3a group (rps6ka3a, rps6ka1, rps6ka2, rps6kal, rps6ka3b, 111855289 [RPS6KA]) (phosphorylation)
rps6ka3a group -> bub1 (phosphorylation)
rps6ka3a group -| pkmyt1 (phosphorylation)
pkmyt1 -| cdk1 (phosphorylation)
bub1 ..> mad1l1/mad2l1/mad2l2
mad1l1/mad2l1/mad2l2 -| fzr1b/fzr1a
fzr1b/fzr1a ..> anapc1 group (anapc1, anapc2, cdc27, anapc4, anapc5, cdc16, anapc7, cdc23, anapc10, anapc11, cdc26, anapc13, anapc15, anapc16)
plk1/111849137 [PLK1] -> cdc25b/cdc25c (phosphorylation)
cdc25b/cdc25c -> cdk1 (dephosphorylation)
ins -> igf1rb/igf1ra
igf1rb/igf1ra ..> pik3ca group; kras/111842404 [KRAS]
pik3ca group is linked to akt1 group (akt1, akt3a, akt2, 111850633 [AKT], 111861008 [AKT]) via Phosphatidylinositol-3,4,5-trisphosphate/1-Phosphatidyl-1D-myo-inositol 3,4-bisphosphate
akt1 group -> 111840786 [PDE3B]/111842923 [PDE3B] (phosphorylation)
kras/111842404 [KRAS] -> braf group (braf, raf1b, raf1a, araf)
igf3/igf1 -> igf1rb/igf1ra
ccnb1 --- cdk1

Genes:
pgr (111841420): progesterone receptor-like [K08556]
pik3r1 (111835615): phosphatidylinositol 3-kinase regulatory subunit alpha isoform X1 [K02649]
pik3r3b (111834821): phosphatidylinositol 3-kinase regulatory subunit gamma isoform X1 [K02649]
111847640: phosphatidylinositol 3-kinase regulatory subunit gamma-like isoform X1 [K02649]
pik3r2 (111860386): phosphatidylinositol 3-kinase regulatory subunit beta [K02649]
111856594: phosphatidylinositol 3-kinase regulatory subunit alpha-like [K02649]
111836364: phosphatidylinositol 4,5-bisphosphate 3-kinase catalytic subunit alpha isoform-like isoform X1 [K00922; EC 2.7.1.153]
pik3ca (111860453): phosphatidylinositol 4,5-bisphosphate 3-kinase catalytic subunit alpha isoform [K00922; EC 2.7.1.153]
111853566: phosphatidylinositol 4,5-bisphosphate 3-kinase catalytic subunit alpha isoform [K00922; EC 2.7.1.153]
pik3cb (111860909): phosphatidylinositol 4,5-bisphosphate 3-kinase catalytic subunit beta isoform [K00922; EC 2.7.1.153]
pik3cd (111853393): phosphatidylinositol 4,5-bisphosphate 3-kinase catalytic subunit delta isoform [K00922; EC 2.7.1.153]
mapk9 (111850762): mitogen-activated protein kinase 9-like [K04440; EC 2.7.11.24]
111839372: mitogen-activated protein kinase 10-like isoform X1 [K04440; EC 2.7.11.24]
mapk8a (111850356): mitogen-activated protein kinase 8 isoform X1 [K04440; EC 2.7.11.24]
111848368: mitogen-activated protein kinase 8 isoform X1 [K04440; EC 2.7.11.24]
mapk10 (111852585): mitogen-activated protein kinase 10 isoform X1 [K04440; EC 2.7.11.24]
111855469: mitogen-activated protein kinase 9-like isoform X1 [K04440; EC 2.7.11.24]
mapk14a (111835993): mitogen-activated protein kinase 14A isoform X1 [K04441; EC 2.7.11.24]
mapk11 (111845666): mitogen-activated protein kinase 11-like isoform X1 [K04441; EC 2.7.11.24]
mapk12a (111845679): mitogen-activated protein kinase 12-like [K04441; EC 2.7.11.24]
111840348: mitogen-activated protein kinase 14A-like isoform X1 [K04441; EC 2.7.11.24]
mapk13 (111853904): mitogen-activated protein kinase 13-like [K04441; EC 2.7.11.24]
111856186: mitogen-activated protein kinase 14A-like isoform X1 [K04441; EC 2.7.11.24]
111847017: guanine nucleotide-binding protein G(i) subunit alpha-1-like [K04630]
gnai1 (111843401): guanine nucleotide-binding protein G(i) subunit alpha-1 [K04630]
gnai2b (111840552): guanine nucleotide-binding protein G(i) subunit alpha-2 [K04630]
gnai3 (111834337): guanine nucleotide-binding protein G(k) subunit alpha [K04630]
gnai2a (111839819): guanine nucleotide-binding protein G(i) subunit alpha-2-like [K04630]
111845834: adenylate cyclase type 1-like isoform X1 [K08041; EC 4.6.1.1]
adcy1a (111850159): adenylate cyclase type 1-like [K08041; EC 4.6.1.1]
adcy2a (111844387): adenylate cyclase type 2-like isoform X1 [K08042; EC 4.6.1.1]
adcy2b (111852779): adenylate cyclase type 2-like isoform X1 [K08042; EC 4.6.1.1]
adcy3a (111851542): adenylate cyclase type 3-like [K08043; EC 4.6.1.1]
111856451: adenylate cyclase type 4-like [K08044; EC 4.6.1.1]
adcy5 (111851750): adenylate cyclase type 5 isoform X1 [K08045; EC 4.6.1.1]
adcy6a (111837572): adenylate cyclase type 6 [K08046; EC 4.6.1.1]
111848207: adenylate cyclase type 2-like isoform X1 [K08047; EC 4.6.1.1]
111832687: adenylate cyclase type 2-like isoform X1 [K08047; EC 4.6.1.1]
adcy8 (111845896): adenylate cyclase type 8 isoform X1 [K08048; EC 4.6.1.1]
111860576: adenylate cyclase type 9-like [K08049; EC 4.6.1.1]
adcy9 (111843208): adenylate cyclase type 9 [K08049; EC 4.6.1.1]
111840961: cAMP-dependent protein kinase catalytic subunit alpha-like isoform X1 [K04345; EC 2.7.11.11]
prkacbb (111847642): cAMP-dependent protein kinase catalytic subunit beta isoform X1 [K04345; EC 2.7.11.11]
prkaca (111849218): cAMP-dependent protein kinase catalytic subunit alpha isoform X1 [K04345; EC 2.7.11.11]
prkacba (111860532): cAMP-dependent protein kinase catalytic subunit beta-like isoform X1 [K04345; EC 2.7.11.11]
111844710: aurora kinase C-like [K11481; EC 2.7.11.1]
111835219: aurora kinase C-like [K11481; EC 2.7.11.1]
cpeb4b (111836020): cytoplasmic polyadenylation element-binding protein 4-like isoform X1 [K02602]
cpeb3 (111850357): cytoplasmic polyadenylation element-binding protein 3 isoform X1 [K02602]
cpeb2 (111850165): cytoplasmic polyadenylation element-binding protein 2 isoform X1 [K02602]
cpeb1 (111857408): cytoplasmic polyadenylation element-binding protein 1 isoform X1 [K02602]
111859593: cytoplasmic polyadenylation element-binding protein 4-like isoform X1 [K02602]
111839667: speedy protein A-like [K08694]
cdk2 (111854723): cyclin-dependent kinase 2 [K02206; EC 2.7.11.22]
cdk1 (111853734): cyclin-dependent kinase 1 isoform X1 [K02087; EC 2.7.11.22, 2.7.11.23]
ccna2 (111833037): cyclin-A2 [K06627]
ccna1 (111840430): cyclin-A1 [K06627]
mos (111847217): proto-oncogene serine/threonine-protein kinase mos [K04367; EC 2.7.11.1]
111844402: heat shock protein HSP 90-alpha isoform X1 [K04079]
111852409: heat shock protein HSP 90-alpha-like isoform X1 [K04079]
hsp90aa1.1 (111852410): heat shock protein HSP 90-alpha 1 [K04079]
hsp90ab1 (111837696): heat shock protein HSP 90-beta [K04079]
map2k1 (111845607): dual specificity mitogen-activated protein kinase kinase 1 [K04368; EC 2.7.12.2]
mapk3 (111835825): mitogen-activated protein kinase 1-like [K04371; EC 2.7.11.24]
mapk1 (111857802): mitogen-activated protein kinase 1 [K04371; EC 2.7.11.24]
rps6ka3a (111857272): ribosomal protein S6 kinase alpha-3-like [K04373; EC 2.7.11.1]
111855289: ribosomal protein S6 kinase alpha-6 isoform X1 [K04373; EC 2.7.11.1]
rps6ka1 (111859649): ribosomal protein S6 kinase alpha-1 isoform X1 [K04373; EC 2.7.11.1]
rps6ka2 (111852832): ribosomal protein S6 kinase alpha-2 [K04373; EC 2.7.11.1]
rps6kal (111855496): ribosomal protein S6 kinase alpha-6-like isoform X1 [K04373; EC 2.7.11.1]
rps6ka3b (111860999): ribosomal protein S6 kinase alpha-3 isoform X1 [K04373; EC 2.7.11.1]
pkmyt1 (111833119): membrane-associated tyrosine- and threonine-specific cdc2-inhibitory kinase [K06633; EC 2.7.11.1]
ccnb1 (111835495): G2/mitotic-specific cyclin-B1 [K05868]
ccnb2 (111844972): G2/mitotic-specific cyclin-B2 [K21770]
111846694: G2/mitotic-specific cyclin-B2-like isoform X1 [K21770]
ccnp (111860540): cyclin N-terminal domain-containing protein 2 [K21770]
ccnb3 (111856891): G2/mitotic-specific cyclin-B3 [K21771]
stk10 (111839548): serine/threonine-protein kinase 10 [K08837; EC 2.7.11.1]
plk1 (111845541): serine/threonine-protein kinase PLK1 [K06631; EC 2.7.11.21]
111849137: serine/threonine-protein kinase PLK1-like isoform X1 [K06631; EC 2.7.11.21]
cdc25b (111837678): M-phase inducer phosphatase 1-like [K05866; EC 3.1.3.48]
cdc25c (111850200): M-phase inducer phosphatase 3 isoform X1 [K05867; EC 3.1.3.48]
ins (111850821): insulin isoform X1 [K04526]
igf3 (111834375): insulin-like growth factor I [K05459]
igf1 (111846569): LOW QUALITY PROTEIN: insulin-like growth factor I [K05459]
igf1rb (111845000): insulin-like growth factor 1 receptor [K05087; EC 2.7.10.1]
igf1ra (111845734): insulin-like growth factor 1 receptor isoform X1 [K05087; EC 2.7.10.1]
akt1 (111838854): RAC-alpha serine\/threonine-protein kinase-like [K04456; EC 2.7.11.1]
akt3a (111852355): RAC-gamma serine/threonine-protein kinase [K04456; EC 2.7.11.1]
111850633: RAC-beta serine\/threonine-protein kinase isoform X1 [K04456; EC 2.7.11.1]
akt2 (111860965): RAC-beta serine/threonine-protein kinase isoform X1 [K04456; EC 2.7.11.1]
111861008: RAC-alpha serine\/threonine-protein kinase [K04456; EC 2.7.11.1]
111840786: cGMP-inhibited 3',5'-cyclic phosphodiesterase B-like isoform X1 [K13296; EC 3.1.4.17]
111842923: cGMP-inhibited 3',5'-cyclic phosphodiesterase B-like [K13296; EC 3.1.4.17]
111842404: GTPase KRas-like [K07827]
kras (111845660): GTPase KRas isoform X1 [K07827]
araf (111844715): serine/threonine-protein kinase A-Raf [K08845; EC 2.7.11.1]
braf (111836730): serine/threonine-protein kinase B-raf isoform X1 [K04365; EC 2.7.11.1]
raf1b (111837477): RAF proto-oncogene serine/threonine-protein kinase isoform X1 [K04366; EC 2.7.11.1]
raf1a (111840300): RAF proto-oncogene serine\/threonine-protein kinase-like isoform X1 [K04366; EC 2.7.11.1]
bub1 (111849033): mitotic checkpoint serine/threonine-protein kinase BUB1 [K02178; EC 2.7.11.1]
mad1l1 (111845484): mitotic spindle assembly checkpoint protein MAD1 isoform X1 [K06679]
mad2l1 (111850972): mitotic spindle assembly checkpoint protein MAD2A [K02537]
mad2l2 (111834307): mitotic spindle assembly checkpoint protein MAD2B [K13728]
fzr1b (111847651): fizzy-related protein homolog isoform X1 [K03364]
fzr1a (111847404): fizzy-related protein homolog [K03364]
anapc1 (111852351): anaphase-promoting complex subunit 1 isoform X1 [K03348]
anapc2 (111847463): anaphase-promoting complex subunit 2 [K03349]
cdc27 (111856787): cell division cycle protein 27 homolog [K03350]
anapc4 (111850148): anaphase-promoting complex subunit 4 [K03351]
anapc5 (111839268): anaphase-promoting complex subunit 5 isoform X1 [K03352]
cdc16 (111856262): cell division cycle protein 16 homolog [K03353]
anapc7 (111855126): anaphase-promoting complex subunit 7 [K03354]
cdc23 (111850098): cell division cycle protein 23 homolog [K03355]
anapc10 (111833712): anaphase-promoting complex subunit 10 [K03357]
anapc11 (111832919): anaphase-promoting complex subunit 11 [K03358]
cdc26 (111847449): anaphase-promoting complex subunit CDC26 [K03359]
anapc13 (111844811): anaphase-promoting complex subunit 13 [K12456]
anapc15 (111833890): anaphase-promoting complex subunit 15 [K25228]
anapc16 (111841950): anaphase-promoting complex subunit 16 [K25229]
kif22 (111833735): kinesin-like protein KIF22 [K10403]

Compounds on the reference map, across all species:
Progesterone; 3',5'-Cyclic AMP; Phosphatidylinositol-3,4,5-trisphosphate; 1-Phosphatidyl-1D-myo-inositol 3,4-bisphosphate

This pathway is Progesterone-mediated oocyte maturation - Paramormyrops kingsleyae.
KEGG pathway pki04914
Class: Organismal Systems > Endocrine system

Xenopus oocytes are naturally arrested at G2 of meiosis I. Exposure to either insulin/IGF-1 or the steroid hormone progesterone breaks this arrest and induces resumption of the two meiotic division cycles and maturation of the oocyte into a mature, fertilizable egg. This process is termed oocyte maturation. The transition is accompanied by an increase in maturation promoting factor (MPF or Cdc2/cyclin B) which precedes germinal vesicle breakdown (GVBD). Most reports point towards the Mos-MEK1-ERK2 pathway [where ERK is an extracellular signal-related protein kinase, MEK is a MAPK/ERK kinase and Mos is a p42(MAPK) activator] and the polo-like kinase/CDC25 pathway as responsible for the activation of MPF in meiosis, most likely triggered by a decrease in cAMP.

Related pathways:
MAPK signaling pathway; Cell cycle
